One subsystem of EMBL GEMs Nakamurella multipartita DSM 44233, a genome-scale metabolic model of Nakamurella multipartita DSM 44233: 4 reactions and 2 genes.
The model file names no subsystems; reactions are grouped by the subsystem or pathway that their identifiers have in BiGG, VMH, KEGG or MetaCyc, so a group may be only a fragment of its pathway.

1. Galactose 1 phosphate uridylyltransferase, EC 2.7.7.64
   Alpha-D-Galactose 1-phosphate + H+ + UTP <=> Diphosphate + UDPgalactose  (cytosol)
   Genes: WP_015746467.1

2. Raffinose galactohydrolase, EC 3.2.1.22
   H2O + Raffinose => D-Galactose + Sucrose  (cytosol)
   Genes: WP_015747063.1

3. Beta-glucuronidase (tryptophanyl)
   H2O + Tryptophanyl-beta-D-glucuronide => D-Glucuronate + H+ + L-Tryptophan  (cytosol)

4. Glucuronosyltransferase (tryptophanyl)
   L-Tryptophan + UDP-D-glucuronate <=> UDP + Tryptophanyl-beta-D-glucuronide  (cytosol)

Genes: WP_015746467.1, WP_015747063.1

Subsystem: Galactose metabolism